Pathway: Fructose and mannose metabolism - Serratia sp. AS12
KEGG pathway srs00051
Organism: Serratia sp. AS12 (Prokaryotes > Bacteria > Enterobacteria > Serratia)
The steps and any description are KEGG's general ones. This genome's genes are matched to them by orthology.
Class: Metabolism > Carbohydrate metabolism

## GDP-Man biosynthesis, Fru-6P => GDP-Man (module M01000, complete in this genome)
Step 1: D-Fructose 6-phosphate <=> D-Mannose 6-phosphate. D-Mannose 6-phosphate <=> D-Fructose 6-phosphate (R00772, EC 5.3.1.8). Catalysed by mannose-6-phosphate isomerase: SerAS12_2224.
Step 2: D-Mannose 6-phosphate <=> D-Mannose 1-phosphate (R01818, EC 5.4.2.8). Catalysed by phosphomannomutase: SerAS12_1570.
Step 3: D-Mannose 1-phosphate => GDP-mannose. GTP + D-Mannose 1-phosphate <=> Diphosphate + GDP-mannose (R00885, EC 2.7.7.13). Catalysed by mannose-1-phosphate guanylyltransferase: SerAS12_1569.

## Further reactions
  D-Fructose => D-Fructose 6-phosphate. ATP + D-Fructose <=> ADP + D-Fructose 6-phosphate (R00760, EC 2.7.1.4). Catalysed by fructokinase: SerAS12_0958, SerAS12_4348.
  D-Fructose 6-phosphate => D-Fructose 1,6-bisphosphate. ATP + D-Fructose 6-phosphate <=> ADP + D-Fructose 1,6-bisphosphate (R00756, EC 2.7.1.11). Catalysed by 6-phosphofructokinase 1: SerAS12_2212, SerAS12_4904.
  D-Fructose 1,6-bisphosphate => D-Fructose 6-phosphate. D-Fructose 1,6-bisphosphate + H2O <=> D-Fructose 6-phosphate + Orthophosphate (R00762, EC 3.1.3.11). Catalysed by fructose-1,6-bisphosphatase II: SerAS12_4896; fructose-1,6-bisphosphatase I: SerAS12_0404.
  D-Fructose 1,6-bisphosphate <=> D-Glyceraldehyde 3-phosphate. D-Fructose 1,6-bisphosphate <=> Glycerone phosphate + D-Glyceraldehyde 3-phosphate (R01068, EC 4.1.2.13). Catalysed by fructose-bisphosphate aldolase, class II: SerAS12_0955, SerAS12_2209, SerAS12_4152; fructose-bisphosphate aldolase, class I: SerAS12_3775.
  D-Glyceraldehyde 3-phosphate <=> Glycerone phosphate (R01015, EC 5.3.1.1). Catalysed by triosephosphate isomerase (TIM): SerAS12_4902.
  D-Fructose 1-phosphate <=> Glycerone phosphate + D-Glyceraldehyde (R02568, EC 4.1.2.13). Catalysed by fructose-bisphosphate aldolase, class II: SerAS12_0955, SerAS12_2209, SerAS12_4152; fructose-bisphosphate aldolase, class I: SerAS12_3775.
  D-Fructose 1-phosphate => D-Fructose 1,6-bisphosphate. ATP + D-Fructose 1-phosphate <=> ADP + D-Fructose 1,6-bisphosphate (R13203, EC 2.7.1.56). Catalysed by 1-phosphofructokinase: SerAS12_3371.
  D-Fructose => D-Fructose 1-phosphate. Protein N(pi)-phospho-L-histidine + D-Fructose <=> Protein histidine + D-Fructose 1-phosphate (R03232, EC 2.7.1.202). Catalysed by fructose PTS system EIIBC or EIIC component: SerAS12_3370.
  D-Mannose => D-Mannose 6-phosphate. Protein N(pi)-phospho-L-histidine + D-Mannose <=> Protein histidine + D-Mannose 6-phosphate (R02630, EC 2.7.1.191). Catalysed by mannose PTS system EIIAB component: SerAS12_2910; mannose PTS system EIIC component: SerAS12_2911; mannose PTS system EIID component: SerAS12_2912.
  2-(alpha-D-Mannosyl)-3-phosphoglycerate => 2-O-(alpha-D-Mannosyl)-D-glycerate. 2-(alpha-D-Mannosyl)-3-phosphoglycerate + H2O <=> 2-O-(alpha-D-Mannosyl)-D-glycerate + Orthophosphate (R05790, EC 3.1.3.70). Catalysed by mannosyl-3-phosphoglycerate phosphatase: SerAS12_2301.
  L-Rhamnonate => 2-Dehydro-3-deoxy-L-rhamnonate. L-Rhamnonate <=> 2-Dehydro-3-deoxy-L-rhamnonate + H2O (R03774, EC 4.2.1.90). Catalysed by L-rhamnonate dehydratase: SerAS12_4299.
  2,4-Diketo-3-deoxy-L-fuconate => (S)-Lactate. 2,4-Diketo-3-deoxy-L-fuconate + H2O <=> (S)-Lactate + Pyruvate (R10691, EC 3.7.1.26). Catalysed by 2,4-didehydro-3-deoxy-L-rhamnonate hydrolase: SerAS12_0575.
  alpha-D-Glucose <=> D-Fructose (R00878, EC 5.3.1.5). Catalysed by xylose isomerase: SerAS12_0058.
  L-Fucono-1,5-lactone => L-Fuconate. L-Fucono-1,5-lactone + H2O <=> L-Fuconate (R10689, EC 3.1.1.120). Catalysed by L-fucono-1,5-lactonase: SerAS12_0577.
  L-Fuconate => 2-Dehydro-3-deoxy-L-fuconate. L-Fuconate <=> 2-Dehydro-3-deoxy-L-fuconate + H2O (R03688, EC 4.2.1.68). Catalysed by L-fuconate dehydratase: SerAS12_0576.
  2-Dehydro-3-deoxy-L-fuconate => 2,4-Diketo-3-deoxy-L-fuconate. 2-Dehydro-3-deoxy-L-fuconate + NAD+ <=> 2,4-Diketo-3-deoxy-L-fuconate + NADH + H+ (R10690, EC 1.1.1.434). Catalysed by 2-dehydro-3-deoxy-L-fuconate 4-dehydrogenase: SerAS12_0574.
  beta-L-Fucopyranose => L-Fucono-1,5-lactone. beta-L-Fucopyranose + NADP+ <=> L-Fucono-1,5-lactone + NADPH + H+ (R13105, EC 1.1.1.435). Catalysed by L-fucose dehydrogenase: SerAS12_0578.
  D-Mannitol 1-phosphate <=> D-Fructose 6-phosphate. D-Mannitol 1-phosphate + NAD+ <=> D-Fructose 6-phosphate + NADH + H+ (R00758, EC 1.1.1.17). Catalysed by mannitol-1-phosphate 5-dehydrogenase: SerAS12_0032.
  D-Mannitol 1-phosphate <=> Mannitol. D-Mannitol 1-phosphate + H2O <=> Mannitol + Orthophosphate (R02167, EC 3.1.3.22). Catalysed by mannitol-1-/sugar-/sorbitol-6-phosphatase: SerAS12_3512; mannitol-1-/sugar-/sorbitol-6-/2-deoxyglucose-6-phosphatase: SerAS12_2065.
  Mannitol => D-Mannitol 1-phosphate. Protein N(pi)-phospho-L-histidine + Mannitol <=> Protein histidine + D-Mannitol 1-phosphate (R02704, EC 2.7.1.197). Catalysed by mannitol PTS system EIICBA or EIICB component: SerAS12_0031.

## Other genes on the map
  SerAS12_0579: protein of unknown function DUF718 [K29028; EC 5.1.3.29]

## Compounds on the reference map, across all species
D-Fructose 6-phosphate; D-Fructose; GDP-mannose; Glycerone phosphate; D-Glyceraldehyde 3-phosphate; D-Mannose; (S)-Lactate; L-Sorbose; alpha-D-Glucose; D-Mannose 6-phosphate; GDP-L-fucose; D-Fructose 1,6-bisphosphate; Mannitol; (S)-Lactaldehyde; Mannan; L-Rhamnose; D-Glyceraldehyde; D-Mannose 1-phosphate; D-Mannitol 1-phosphate; beta-D-Fructose 2,6-bisphosphate; D-Sorbitol; L-Rhamnulose; GDP-D-mannuronate; L-Fucose; D-Fructose 1-phosphate; Sorbitol 6-phosphate; L-Fuculose 1-phosphate; L-Rhamnulose 1-phosphate; GDP-4-dehydro-6-deoxy-D-mannose; Fructan; D-Allose; L-Fuconate; L-Fuculose; (Alginate)n; L-Rhamnonate; L-Rhamnofuranose; 1,4-beta-D-Mannan; Sorbose 1-phosphate; D-Allose 6-phosphate; GDP-6-deoxy-D-talose; L-Fucose 1-phosphate; L-Rhamnono-1,4-lactone; GDP-6-deoxy-D-mannose; beta-D-Fructose 2-phosphate; 2-Dehydro-3-deoxy-L-fuconate; 2-Dehydro-3-deoxy-L-rhamnonate; (beta-D-Mannuronate)n; Oligouronide with 4-deoxy-alpha-L-erythro-hex-4-enopyranuronosyl group; ADP-mannose; 2-(alpha-D-Mannosyl)-3-phosphoglycerate; 2-O-(alpha-D-Mannosyl)-D-glycerate; L-Fucono-1,5-lactone; D-Allulose 6-phosphate; 2,4-Diketo-3-deoxy-L-fuconate; beta-L-Fucopyranose

## Modules complete in this genome
  GDP-Man biosynthesis, Fru-6P => GDP-Man (M01000)

## Related pathways
  Glycolysis / Gluconeogenesis; Galactose metabolism; Ascorbate and aldarate metabolism; Amino sugar and nucleotide sugar metabolism; Pyruvate metabolism
